Regulon: Vradi04g04620 targets
Species: Vigna radiata
Database: PlantRegMap
Method: promoter motif matches that lie in conserved elements or pass the FunTFBS conservation filter

Targets with a functional binding site (FunTFBS) (85):
Vradi0007s01660, Vradi0048s00810, Vradi0153s00300, Vradi0158s00270, Vradi0160s00170, Vradi0189s00040, Vradi01g00750, Vradi01g01520, Vradi01g05400, Vradi0246s00230, Vradi0294s00090, Vradi02g02150, Vradi02g02280, Vradi02g04740, Vradi02g06570, Vradi02g08510, Vradi02g13660, Vradi02g13670, Vradi02g13750, Vradi0373s00070, Vradi03g00670, Vradi03g02180, Vradi03g02610, Vradi03g05130, Vradi03g08420,
Vradi03g09290, Vradi03g10110, Vradi0406s00020, Vradi0433s00020, Vradi04g00500, Vradi04g10220, Vradi05g00780, Vradi05g01030, Vradi05g04300, Vradi05g07670, Vradi05g09450, Vradi05g10080, Vradi05g10170, Vradi05g10740, Vradi05g12570, Vradi05g13820, Vradi05g19460, Vradi06g05860, Vradi06g08680, Vradi06g09700, Vradi06g10280, Vradi06g10510, Vradi06g10680, Vradi06g11550, Vradi06g14890,
Vradi06g15150, Vradi06g15390, Vradi07g02120, Vradi07g04100, Vradi07g04730, Vradi07g10690, Vradi07g12840, Vradi07g13320, Vradi07g13500, Vradi07g14590, Vradi07g14740, Vradi07g18830, Vradi07g22080, Vradi07g24470, Vradi07g29060, Vradi08g00080, Vradi08g01160, Vradi08g12910, Vradi08g16930, Vradi08g21280, Vradi09g04400, Vradi09g07290, Vradi10g02620, Vradi10g03160, Vradi10g03700,
Vradi10g04720, Vradi10g05930, Vradi10g06170, Vradi10g10290, Vradi11g00920, Vradi11g05890, Vradi11g08850, Vradi11g09930, Vradi11g12840, Vradi11g13130

Targets with a motif in a conserved element (337):
Vradi0007s00030, Vradi0007s01000, Vradi0007s01080, Vradi0007s02060, Vradi0007s02090, Vradi0007s02240, Vradi0023s00660, Vradi0043s00210, Vradi0043s00280, Vradi0043s00620, Vradi0043s00800, Vradi0048s00430, Vradi0048s00720, Vradi0070s00110, Vradi0083s00470, Vradi0083s00900, Vradi0086s00190, Vradi0086s00210, Vradi0108s00150, Vradi0111s00260, Vradi0134s00050, Vradi0134s00350, Vradi0147s00170, Vradi0153s00250, Vradi0158s00230,
Vradi0158s00290, Vradi0158s00310, Vradi0158s00480, Vradi0160s00270, Vradi0161s00020, Vradi0161s00160, Vradi0161s00270, Vradi0171s00170, Vradi0179s00350, Vradi0184s00130, Vradi0194s00280, Vradi0195s00110, Vradi01g00040, Vradi01g00450, Vradi01g00640, Vradi01g00710, Vradi01g01040, Vradi01g01050, Vradi01g01780, Vradi01g02650, Vradi01g02740, Vradi01g02870, Vradi01g03180, Vradi01g03230, Vradi01g03310,
Vradi01g04000, Vradi01g05250, Vradi01g05640, Vradi01g06760, Vradi01g07580, Vradi01g08430, Vradi01g08440, Vradi01g08830, Vradi01g09330, Vradi01g10720, Vradi01g11830, Vradi01g12230, Vradi01g12360, Vradi0206s00130, Vradi0215s00060, Vradi0223s00300, Vradi0228s00100, Vradi0235s00090, Vradi0246s00010, Vradi0282s00080, Vradi0298s00050, Vradi02g00080, Vradi02g00100, Vradi02g00980, Vradi02g01130,
Vradi02g01630, Vradi02g01690, Vradi02g01790, Vradi02g01860, Vradi02g01960, Vradi02g02000, Vradi02g02170, Vradi02g02330, Vradi02g03230, Vradi02g04420, Vradi02g04980, Vradi02g05090, Vradi02g05710, Vradi02g06890, Vradi02g07090, Vradi02g08620, Vradi02g08660, Vradi02g09250, Vradi02g10280, Vradi02g10680, Vradi02g10710, Vradi02g11500, Vradi02g12110, Vradi02g12170, Vradi02g12280,
Vradi02g12360, Vradi02g12380, Vradi02g12440, Vradi02g12700, Vradi02g13250, Vradi02g13800, Vradi0300s00040, Vradi0303s00120, Vradi0315s00140, Vradi0320s00090, Vradi0332s00240, Vradi03g00040, Vradi03g00950, Vradi03g01340, Vradi03g02660, Vradi03g02960, Vradi03g03460, Vradi03g03560, Vradi03g03980, Vradi03g05030, Vradi03g06210, Vradi03g06520, Vradi03g06590, Vradi03g07380, Vradi03g07590,
Vradi03g08350, Vradi03g08380, Vradi03g08680, Vradi03g08700, Vradi03g08780, Vradi03g10300, Vradi0405s00040, Vradi0410s00030, Vradi04g00430, Vradi04g01040, Vradi04g02690, Vradi04g02900, Vradi04g04470, Vradi04g04730, Vradi04g05250, Vradi04g06830, Vradi04g07100, Vradi04g08880, Vradi04g10620, Vradi04g11280, Vradi05g00370, Vradi05g00380, Vradi05g00540, Vradi05g00880, Vradi05g00890,
Vradi05g00990, Vradi05g02760, Vradi05g03090, Vradi05g04020, Vradi05g04140, Vradi05g06450, Vradi05g07040, Vradi05g08740, Vradi05g08930, Vradi05g09090, Vradi05g09580, Vradi05g09880, Vradi05g09990, Vradi05g10820, Vradi05g11150, Vradi05g11820, Vradi05g12860, Vradi05g13270, Vradi05g13410, Vradi05g13530, Vradi05g14240, Vradi05g14820, Vradi05g16310, Vradi05g16720, Vradi05g16980,
Vradi05g17060, Vradi05g18530, Vradi05g19030, Vradi05g19300, Vradi05g19610, Vradi05g20370, Vradi05g20530, Vradi05g20540, Vradi05g20590, Vradi05g21220, Vradi05g21500, Vradi05g22000, Vradi05g22260, Vradi05g23150, Vradi06g00220, Vradi06g00490, Vradi06g00920, Vradi06g01340, Vradi06g01540, Vradi06g02860, Vradi06g04220, Vradi06g04420, Vradi06g05050, Vradi06g05100, Vradi06g08450,
Vradi06g09100, Vradi06g09740, Vradi06g09750, Vradi06g11060, Vradi06g13800, Vradi06g13910, Vradi06g14160, Vradi06g14360, Vradi06g14370, Vradi06g16740, Vradi06g16790, Vradi06g16870, Vradi07g00420, Vradi07g00680, Vradi07g01520, Vradi07g01690, Vradi07g03150, Vradi07g03200, Vradi07g04090, Vradi07g05240, Vradi07g06510, Vradi07g06740, Vradi07g06860, Vradi07g09750, Vradi07g09940,
Vradi07g10500, Vradi07g10850, Vradi07g11120, Vradi07g11420, Vradi07g12400, Vradi07g13020, Vradi07g13540, Vradi07g13690, Vradi07g14180, Vradi07g15640, Vradi07g16210, Vradi07g16960, Vradi07g17060, Vradi07g17800, Vradi07g18250, Vradi07g18540, Vradi07g19780, Vradi07g20230, Vradi07g20770, Vradi07g24400, Vradi07g25700, Vradi07g26140, Vradi07g26500, Vradi07g26580, Vradi07g26740,
Vradi07g27000, Vradi07g27200, Vradi07g27220, Vradi07g27660, Vradi07g28650, Vradi07g28820, Vradi07g28960, Vradi07g29410, Vradi07g29890, Vradi07g30040, Vradi07g30910, Vradi08g00720, Vradi08g01020, Vradi08g03800, Vradi08g07550, Vradi08g08860, Vradi08g09390, Vradi08g10700, Vradi08g12450, Vradi08g13330, Vradi08g14400, Vradi08g16120, Vradi08g17640, Vradi08g18880, Vradi08g19020,
Vradi08g19540, Vradi08g20690, Vradi08g22060, Vradi08g22370, Vradi08g22990, Vradi08g23240, Vradi09g00160, Vradi09g00350, Vradi09g00620, Vradi09g02500, Vradi09g03420, Vradi09g04120, Vradi09g05660, Vradi09g06200, Vradi09g08020, Vradi09g08420, Vradi09g09410, Vradi09g09450, Vradi10g00480, Vradi10g00490, Vradi10g01090, Vradi10g01280, Vradi10g02710, Vradi10g03370, Vradi10g03400,
Vradi10g03670, Vradi10g03780, Vradi10g05220, Vradi10g05470, Vradi10g05610, Vradi10g05620, Vradi10g08650, Vradi10g08800, Vradi10g09250, Vradi10g09920, Vradi10g10890, Vradi10g10900, Vradi10g11100, Vradi10g11210, Vradi10g12000, Vradi10g12820, Vradi10g13340, Vradi11g01090, Vradi11g01110, Vradi11g01580, Vradi11g02470, Vradi11g02930, Vradi11g02950, Vradi11g03090, Vradi11g03480,
Vradi11g03950, Vradi11g04290, Vradi11g04580, Vradi11g04690, Vradi11g05550, Vradi11g06490, Vradi11g06520, Vradi11g07470, Vradi11g09010, Vradi11g09400, Vradi11g10730, Vradi11g12270
